Organism: Flavobacterium hercynium. Proteins placed by automatic annotation (unreviewed entries).

Sub-pathway: 3-deoxy-D-manno-octulosonate from D-ribulose 5-phosphate
Step 2 of 3: 3-deoxy-8-phosphooctulonate synthase (EC 2.5.1.55). Genes: B0A66_15960 (A0A226H013)
  D-arabinose 5-phosphate + phosphoenolpyruvate + H2O = 3-deoxy-alpha-D-manno-2-octulosonate-8-phosphate + phosphate [RHEA:14053]

Pathway: 3-deoxy-D-manno-octulosonate biosynthesis (carbohydrate biosynthesis) in Flavobacterium hercynium.
